Organism: Miscanthus sinensis
Source: MapMan bin assignment (PLAZA 5.0)

Genes assigned to this bin (2):
- Misin06G156500
- Misin06G156700

MapMan bin: Protein modification > phosphorylation > TKL protein kinase superfamily > MLK protein kinase families > protein kinase (MLK-PP2C)
Identifier: 18.4.1.31.3
Parent bin: Protein modification > phosphorylation > TKL protein kinase superfamily > MLK protein kinase families
